Valine, leucine and isoleucine biosynthesis - Solicola gregarius
KEGG pathway sgrg00290
Organism: Solicola gregarius (Prokaryotes > Bacteria > Actinomycetota > Solicola)
The steps and any description are KEGG's general ones. This genome's genes are matched to them by orthology.
Class: Metabolism > Amino acid metabolism

## Valine/isoleucine biosynthesis, pyruvate => valine / 2-oxobutanoate => isoleucine (module M00019, complete in this genome)
Step 1: Pyruvate => (S)-2-Acetolactate. (S)-2-Acetolactate + CO2 <=> 2 Pyruvate (R00226, EC 2.2.1.6). Catalysed by acetolactate synthase I/II/III large subunit: L0C25_01720, L0C25_02980; acetolactate synthase I/III small subunit: ilvN (L0C25_01715).
Step 2: (S)-2-Acetolactate <=> 3-Hydroxy-3-methyl-2-oxobutanoic acid (R05071, EC 1.1.1.86). Catalysed by ketol-acid reductoisomerase: ilvC (L0C25_01710).
Step 3: 3-Hydroxy-3-methyl-2-oxobutanoic acid <=> (R)-2,3-Dihydroxy-3-methylbutanoate. (R)-2,3-Dihydroxy-3-methylbutanoate + NADP+ <=> 3-Hydroxy-3-methyl-2-oxobutanoic acid + NADPH + H+ (R04440, EC 1.1.1.86). Catalysed by ketol-acid reductoisomerase: ilvC.
  Alternative to steps 2-3: (S)-2-Acetolactate => (R)-2,3-Dihydroxy-3-methylbutanoate. (R)-2,3-Dihydroxy-3-methylbutanoate + NADP+ <=> (S)-2-Acetolactate + NADPH + H+ (R04439, EC 1.1.1.86). Catalysed by ketol-acid reductoisomerase: ilvC.
Step 4: (R)-2,3-Dihydroxy-3-methylbutanoate => 3-Methyl-2-oxobutanoic acid. (R)-2,3-Dihydroxy-3-methylbutanoate <=> 3-Methyl-2-oxobutanoic acid + H2O (R04441, EC 4.2.1.9). Catalysed by dihydroxy-acid dehydratase: ilvD (L0C25_01730).
Step 5: 3-Methyl-2-oxobutanoic acid => L-Valine. L-Valine + 2-Oxoglutarate <=> 3-Methyl-2-oxobutanoic acid + L-Glutamate (R01214, EC 2.6.1.42). Catalysed by branched-chain amino acid aminotransferase: L0C25_01535, L0C25_01540, L0C25_06130, L0C25_19960.
Step 6: New starting compound: 2-Oxobutanoate => (S)-2-Aceto-2-hydroxybutanoate. Pyruvate + 2-Oxobutanoate <=> (S)-2-Aceto-2-hydroxybutanoate + CO2 (R08648, EC 2.2.1.6). Catalysed by acetolactate synthase I/II/III large subunit: L0C25_01720, L0C25_02980; acetolactate synthase I/III small subunit: ilvN.
Step 7: (S)-2-Aceto-2-hydroxybutanoate <=> (R)-3-Hydroxy-3-methyl-2-oxopentanoate (R05069, EC 1.1.1.86). Catalysed by ketol-acid reductoisomerase: ilvC.
Step 8: (R)-3-Hydroxy-3-methyl-2-oxopentanoate <=> (R)-2,3-Dihydroxy-3-methylpentanoate. (R)-2,3-Dihydroxy-3-methylpentanoate + NADP+ <=> (R)-3-Hydroxy-3-methyl-2-oxopentanoate + NADPH + H+ (R05068, EC 1.1.1.86). Catalysed by ketol-acid reductoisomerase: ilvC.
Step 9: (R)-2,3-Dihydroxy-3-methylpentanoate => (S)-3-Methyl-2-oxopentanoic acid. (R)-2,3-Dihydroxy-3-methylpentanoate <=> (S)-3-Methyl-2-oxopentanoic acid + H2O (R05070, EC 4.2.1.9). Catalysed by dihydroxy-acid dehydratase: ilvD.
Step 10: (S)-3-Methyl-2-oxopentanoic acid => L-Isoleucine. L-Isoleucine + 2-Oxoglutarate <=> (S)-3-Methyl-2-oxopentanoic acid + L-Glutamate (R02199, EC 2.6.1.42). Catalysed by branched-chain amino acid aminotransferase: L0C25_01535, L0C25_01540, L0C25_06130, L0C25_19960.

## Leucine biosynthesis, 2-oxoisovalerate => 2-oxoisocaproate (module M00432, complete in this genome)
Step 1: 3-Methyl-2-oxobutanoic acid + Acetyl-CoA => alpha-Isopropylmalate. alpha-Isopropylmalate + CoA <=> Acetyl-CoA + 3-Methyl-2-oxobutanoic acid + H2O (R01213, EC 2.3.3.13). Catalysed by 2-isopropylmalate synthase: leuA (L0C25_01240), cimA (L0C25_01525).
Step 2: alpha-Isopropylmalate <=> (2R,3S)-3-Isopropylmalate. alpha-Isopropylmalate <=> 2-Isopropylmaleate + H2O (R03968, EC 4.2.1.33). Catalysed by 3-isopropylmalate/(R)-2-methylmalate dehydratase large subunit: leuC (L0C25_01110); 3-isopropylmalate/(R)-2-methylmalate dehydratase small subunit: leuD (L0C25_01105). Then: (2R,3S)-3-Isopropylmalate <=> 2-Isopropylmaleate + H2O (R04001, EC 4.2.1.33). Catalysed by 3-isopropylmalate/(R)-2-methylmalate dehydratase large subunit: leuC; 3-isopropylmalate/(R)-2-methylmalate dehydratase small subunit: leuD.
Step 3: (2R,3S)-3-Isopropylmalate => 4-Methyl-2-oxopentanoate. (2R,3S)-3-Isopropylmalate + NAD+ <=> (2S)-2-Isopropyl-3-oxosuccinate + NADH + H+ (R04426, EC 1.1.1.85). Catalysed by 3-isopropylmalate dehydrogenase: L0C25_01545. Then: 4-Methyl-2-oxopentanoate + CO2 <=> (2S)-2-Isopropyl-3-oxosuccinate (R01652). Non-enzymatic.

## Isoleucine biosynthesis, pyruvate => 2-oxobutanoate (module M00535, partly present)
Step 1: Pyruvate => (R)-2-Methylmalate. Reaction R07399. No gene is listed for this step.
Step 2: (R)-2-Methylmalate => 2-Methylmaleate. (R)-2-Methylmalate <=> 2-Methylmaleate + H2O (R03896, EC 4.2.1.35). Catalysed by 3-isopropylmalate/(R)-2-methylmalate dehydratase large subunit: leuC; 3-isopropylmalate/(R)-2-methylmalate dehydratase small subunit: leuD.
Step 3: 2-Methylmaleate => D-erythro-3-Methylmalate. 2-Methylmaleate + H2O <=> D-erythro-3-Methylmalate (R03898, EC 4.2.1.35). Catalysed by 3-isopropylmalate/(R)-2-methylmalate dehydratase large subunit: leuC; 3-isopropylmalate/(R)-2-methylmalate dehydratase small subunit: leuD.
Step 4: D-erythro-3-Methylmalate => 2-Oxobutanoate. 2-Oxobutanoate + CO2 + NADH + H+ <=> D-erythro-3-Methylmalate + NAD+ (R00994, EC 1.1.1.85). Catalysed by 3-isopropylmalate dehydrogenase: L0C25_01545.

## Further reactions
  L-Threonine => 2-Oxobutanoate. L-Threonine <=> 2-Oxobutanoate + Ammonia (R00996, EC 4.3.1.19). Catalysed by threonine dehydratase: L0C25_01225, ilvA (L0C25_04800), L0C25_07050, L0C25_07555, ilvA (L0C25_09070), L0C25_10070, L0C25_15490.
  3-Methyl-2-oxobutanoic acid <=> L-Valine. L-Valine + Pyruvate <=> 3-Methyl-2-oxobutanoic acid + L-Alanine (R01215, EC 2.6.1.66). Catalysed by alanine-synthesizing transaminase: L0C25_03230.
  L-Leucine <=> 4-Methyl-2-oxopentanoate. L-Leucine + 2-Oxoglutarate <=> 4-Methyl-2-oxopentanoate + L-Glutamate (R01090, EC 2.6.1.42). Catalysed by branched-chain amino acid aminotransferase: L0C25_01535, L0C25_01540, L0C25_06130, L0C25_19960.

## Modules complete in this genome
  Valine/isoleucine biosynthesis, pyruvate => valine / 2-oxobutanoate => isoleucine (M00019)
  Isoleucine biosynthesis, threonine => 2-oxobutanoate => isoleucine (M00570)
  Leucine biosynthesis, 2-oxoisovalerate => 2-oxoisocaproate (M00432)
